Nucleotide excision repair - Paenarthrobacter nicotinovorans
KEGG pathway pnv03420
Organism: Paenarthrobacter nicotinovorans (Prokaryotes > Bacteria > Actinomycetota > Paenarthrobacter)
Derived from the reference map by orthology, which does not show that the pathway is active here.
Only part of this genome's gene assignments is listed here.
Class: Genetic Information Processing > Replication and repair

## Genes
* ligA (JMY29_06735): NAD-dependent DNA ligase LigA [K01972; EC 6.5.1.2]
* polA (JMY29_09740): DNA polymerase I [K02335; EC 2.7.7.7]
* pcrA (JMY29_04815): DNA helicase PcrA [K03657; EC 5.6.2.4]
* JMY29_13150: ATP-dependent DNA helicase UvrD2 [K03657; EC 5.6.2.4]
* JMY29_13165: ATP-dependent helicase [K03657; EC 5.6.2.4]
* JMY29_09485: excinuclease ABC subunit UvrA [K03701]
* uvrA (JMY29_09815): excinuclease ABC subunit UvrA [K03701]
* uvrB (JMY29_09770): excinuclease ABC subunit B [K03702]
* uvrC (JMY29_09830): excinuclease ABC subunit UvrC [K03703]
* mfd (JMY29_06435): transcription-repair coupling factor [K03723; EC 5.6.2.4]
* JMY29_04585: DEAD/DEAH box helicase [K10843; EC 5.6.2.4]
